Organism: Mus musculus. Proteins placed by automatic annotation (unreviewed entries).

Member: 3-demethoxyubiquinol 3-hydroxylase (EC 1.14.99.60). Genes: Coq7 (Q3TYT1)
  a 5-methoxy-2-methyl-3-(all-trans-polyprenyl)benzene-1,4-diol + AH2 + O2 = a 3-demethylubiquinol + A + H2O [RHEA:50908]
Member: 3-demethylubiquinol 3-O-methyltransferase (EC 2.1.1.64); polyprenyldihydroxybenzoate methyltransferase (EC 2.1.1.114). Genes: Coq3 (Q3TLJ6)
  a 3-demethylubiquinone + S-adenosyl-L-methionine = a ubiquinone + S-adenosyl-L-homocysteine [RHEA:81215]
  3-demethylubiquinol-10 + S-adenosyl-L-methionine = ubiquinol-10 + S-adenosyl-L-homocysteine + H(+) [RHEA:44412]
  3,4-dihydroxy-5-(all-trans-decaprenyl)benzoate + S-adenosyl-L-methionine = 4-hydroxy-3-methoxy-5-(all-trans-decaprenyl)benzoate + S-adenosyl-L-homocysteine + H(+) [RHEA:44492]
Member: polyprenyldihydroxybenzoate methyltransferase (EC 2.1.1.114); 3-demethylubiquinol 3-O-methyltransferase (EC 2.1.1.64). Genes: Coq3 (Q3UQM8)
  a 3-demethylubiquinone + S-adenosyl-L-methionine = a ubiquinone + S-adenosyl-L-homocysteine [RHEA:81215]
  3,4-dihydroxy-5-(all-trans-decaprenyl)benzoate + S-adenosyl-L-methionine = 4-hydroxy-3-methoxy-5-(all-trans-decaprenyl)benzoate + S-adenosyl-L-homocysteine + H(+) [RHEA:44492]
  3-demethylubiquinol-10 + S-adenosyl-L-methionine = ubiquinol-10 + S-adenosyl-L-homocysteine + H(+) [RHEA:44412]
Member: 4-hydroxy-3-methoxy-5-polyprenylbenzoate decarboxylase (EC 4.1.1.130). Genes: Coq4 (B9EID1)
  4-hydroxy-3-methoxy-5-(all-trans-decaprenyl)benzoate + H(+) = 2-methoxy-6-(all-trans-decaprenyl)phenol + CO2 [RHEA:81275]
Member: 2-methoxy-6-polyprenylphenol 4-hydroxylase (EC 1.14.15.46); 4-hydroxy-3-polyprenylbenzoate 5-hydroxylase (EC 1.14.15.45). Genes: Coq6 (D3YW66)
  2-methoxy-6-(all-trans-decaprenyl)phenol + 2 reduced [2Fe-2S]-[ferredoxin] + O2 + 2 H(+) = 2-methoxy-6-(all-trans-decaprenyl)benzene-1,4-diol + 2 oxidized [2Fe-2S]-[ferredoxin] + H2O [RHEA:81295]
  4-hydroxy-3-(all-trans-decaprenyl)benzoate + 2 reduced [2Fe-2S]-[ferredoxin] + O2 + 2 H(+) = 3,4-dihydroxy-5-(all-trans-decaprenyl)benzoate + 2 oxidized [2Fe-2S]-[ferredoxin] + H2O [RHEA:81259]
Other members. Genes: Coq9 (F6SFF5), Coq7 (F6WVM5), Coq8a (F7B1B6)

Pathway: ubiquinone biosynthesis (cofactor biosynthesis) in Mus musculus.
